Organism: Tsuneonella aeria. Proteins placed by automatic annotation (unreviewed entries).

Sub-pathway: 5,6,7,8-tetrahydrofolate from 7,8-dihydrofolate
Step 1 of 1: dihydrofolate reductase (EC 1.5.1.3). Genes: GRI40_08695 (A0A6I4TCM1)
  (6S)-5,6,7,8-tetrahydrofolate + NADP(+) = 7,8-dihydrofolate + NADPH + H(+) [RHEA:15009]

Not placed at a step:
Other members. Genes: folK (GRI40_07885, A0A6I4TDJ9)

Pathway: tetrahydrofolate biosynthesis (cofactor biosynthesis) in Tsuneonella aeria.
